One subsystem of Lelliottia_amnigena_S43_bc43_testmultiplegenomes (TheMEMOLab/SalmonMicrobialGenomeAtlas_SMGA), a genome-scale metabolic model of Lelliottia amnigena: 18 reactions and 34 genes.
The model file names no subsystems; reactions are grouped by the subsystem or pathway that their identifiers have in BiGG, VMH, KEGG or MetaCyc, so a group may be only a fragment of its pathway.

reaction | equation | compartment | EC | gene rule | PMID
UDP glucose 4 epimerase | UDPglucose <-> UDPgalactose | cytosol | 5.1.3.2 | Lelliottia_amnigena_S43_bc43__testmultiplegenomes.RAST.CDS.8204 or Lelliottia_amnigena_S43_bc43__testmultiplegenomes.RAST.CDS.6669 or Lelliottia_amnigena_S43_bc43__testmultiplegenomes.RAST.CDS.6670 or Lelliottia_amnigena_S43_bc43__testmultiplegenomes.RAST.CDS.8205 or Lelliottia_amnigena_S43_bc43__testmultiplegenomes.RAST.CDS.6668 | -
UDP glucose alpha D galactose 1 phosphate uridylyltransferase | UDPglucose + Alpha-D-Galactose 1-phosphate <-> D-Glucose 1-phosphate + UDPgalactose | cytosol | 2.7.7.12 | Lelliottia_amnigena_S43_bc43__testmultiplegenomes.RAST.CDS.6667 or Lelliottia_amnigena_S43_bc43__testmultiplegenomes.RAST.CDS.6666 | -
D Galactonate hydro lyase | D-Galactonate -> H2O + 2-Dehydro-3-deoxy-D-galactonate | cytosol | 4.2.1.6 | Lelliottia_amnigena_S43_bc43__testmultiplegenomes.RAST.CDS.5120 | -
ATP 2 dehydro 3 deoxy galactonokinase | ATP + 2-Dehydro-3-deoxy-D-galactonate -> H+ + ADP + 2-Dehydro-3-deoxy-D-galactonate 6-phosphate | cytosol | 2.7.1.178, 2.7.1.58 | Lelliottia_amnigena_S43_bc43__testmultiplegenomes.RAST.CDS.5118 | -
2 dehydro 3 deoxy D galactonate 6 phosphate D glyceraldehyde 3 phosphate lyase pyruvate forming | 2-Dehydro-3-deoxy-D-galactonate 6-phosphate <-> Pyruvate + Glyceraldehyde 3-phosphate | cytosol | 4.1.2.21, 4.1.2.55 | Lelliottia_amnigena_S43_bc43__testmultiplegenomes.RAST.CDS.5119 | -
D tagatose 1 6 bisphosphate D glyceraldehyde 3 phosphate lyase glycerone phosphate forming | D-Tagatose 1,6-biphosphate <-> Dihydroxyacetone phosphate + Glyceraldehyde 3-phosphate | cytosol | 4.1.2.40 | (Lelliottia_amnigena_S43_bc43__testmultiplegenomes.RAST.CDS.3965 or Lelliottia_amnigena_S43_bc43__testmultiplegenomes.RAST.CDS.3966 or Lelliottia_amnigena_S43_bc43__testmultiplegenomes.RAST.CDS.3967) or Lelliottia_amnigena_S43_bc43__testmultiplegenomes.RAST.CDS.3976 | -
R03634 | H2O + Stachyose -> D-Galactose + Raffinose | cytosol | 3.2.1.22 | Lelliottia_amnigena_S43_bc43__testmultiplegenomes.RAST.CDS.4991 or Lelliottia_amnigena_S43_bc43__testmultiplegenomes.RAST.CDS.4990 | -
ATP D galactose 1 phosphotransferase | ATP + D-Galactose -> H+ + ADP + Alpha-D-Galactose 1-phosphate | cytosol | 2.7.1.6 | Lelliottia_amnigena_S43_bc43__testmultiplegenomes.RAST.CDS.6664 or Lelliottia_amnigena_S43_bc43__testmultiplegenomes.RAST.CDS.6663 or Lelliottia_amnigena_S43_bc43__testmultiplegenomes.RAST.CDS.6665 | -
UTP alpha D galactose 1 phosphate uridylyltransferase | UTP + Alpha-D-Galactose 1-phosphate -> Diphosphate + UDPgalactose | cytosol | 2.7.7.10 | Lelliottia_amnigena_S43_bc43__testmultiplegenomes.RAST.CDS.6667 or Lelliottia_amnigena_S43_bc43__testmultiplegenomes.RAST.CDS.6666 | -
melibiose galactohydrolase | H2O + Melibiose <-> D-Glucose + D-Galactose | cytosol | 3.2.1.22 | Lelliottia_amnigena_S43_bc43__testmultiplegenomes.RAST.CDS.4990 or Lelliottia_amnigena_S43_bc43__testmultiplegenomes.RAST.CDS.4991 | -
Raffinose galactohydrolase | H2O + Raffinose -> Sucrose + D-Galactose | cytosol | 3.2.1.22 | Lelliottia_amnigena_S43_bc43__testmultiplegenomes.RAST.CDS.4990 or Lelliottia_amnigena_S43_bc43__testmultiplegenomes.RAST.CDS.4991 | -
sucrose glucohydrolase | H2O + Sucrose -> D-Glucose + D-Fructose | cytosol | 3.2.1.10, 3.2.1.20, 3.2.1.48 | Lelliottia_amnigena_S43_bc43__testmultiplegenomes.RAST.CDS.1570 or Lelliottia_amnigena_S43_bc43__testmultiplegenomes.RAST.CDS.1569 or Lelliottia_amnigena_S43_bc43__testmultiplegenomes.RAST.CDS.1571 | -
Raffinose fructohydrolase | H2O + Raffinose -> D-Fructose + Melibiose | cytosol | 3.2.1.26 | Lelliottia_amnigena_S43_bc43__testmultiplegenomes.RAST.CDS.1683 or Lelliottia_amnigena_S43_bc43__testmultiplegenomes.RAST.CDS.1684 or Lelliottia_amnigena_S43_bc43__testmultiplegenomes.RAST.CDS.1685 or Lelliottia_amnigena_S43_bc43__testmultiplegenomes.RAST.CDS.1686 | -
N acetyl D galactosamine 6 phosphate amidohydrolase | H2O + N Acetyl D galactosamine 6 phosphate C8H16NO9P <-> Acetate + D Galactosamine 6 phosphate C6H14NO8P | cytosol | 3.5.1.25 | Lelliottia_amnigena_S43_bc43__testmultiplegenomes.RAST.CDS.6551 | -
R08365 | H2O + D Galactosamine 6 phosphate C6H14NO8P <-> H+ + Ammonium + D-Tagatose 6-phosphate | cytosol | 5.3.1.- | Lelliottia_amnigena_S43_bc43__testmultiplegenomes.RAST.CDS.3982 | -
ATP D tagatose 6 phosphate 1 phosphotransferase | ATP + D-Tagatose 6-phosphate <-> H+ + ADP + D-Tagatose 1,6-biphosphate | cytosol | 2.7.1.11, 2.7.1.144, 2.7.1.56 | Lelliottia_amnigena_S43_bc43__testmultiplegenomes.RAST.CDS.4954 or Lelliottia_amnigena_S43_bc43__testmultiplegenomes.RAST.CDS.7547 | -
R05549 | H2O + Mannotriose (beta-1,4) -> D-Galactose + Melibiose | cytosol | 3.2.1.22 | Lelliottia_amnigena_S43_bc43__testmultiplegenomes.RAST.CDS.4991 or Lelliottia_amnigena_S43_bc43__testmultiplegenomes.RAST.CDS.4990 | -
Protein Npai phosphohistidine sugar Npai phosphotransferase | nprsphis + Galactitol <-> Galactitol 1-phosphate + phis | cytosol | 2.7.1.69 | Lelliottia_amnigena_S43_bc43__testmultiplegenomes.RAST.CDS.1402 or (Lelliottia_amnigena_S43_bc43__testmultiplegenomes.RAST.CDS.282 or Lelliottia_amnigena_S43_bc43__testmultiplegenomes.RAST.CDS.1403 or Lelliottia_amnigena_S43_bc43__testmultiplegenomes.RAST.CDS.281) | -

Subsystem: Galactose metabolism